S-adenosyl-L-methionine biosynthesis in Thermosphaera aggregans DSM 11486

Class: Amino-acid biosynthesis. Proteins placed by automatic annotation (unreviewed entries).

Sub-pathway: S-adenosyl-L-methionine from L-methionine
Step 1 of 1: methionine adenosyltransferase (EC 2.5.1.6). Genes: mat (Tagg_0194, D5U024)
  L-methionine + ATP + H2O = S-adenosyl-L-methionine + phosphate + diphosphate [RHEA:21080]
